Organism: Corticibacter populi. Proteins placed by automatic annotation (unreviewed entries).

Sub-pathway: 2,5-dioxopentanoate from D-glucarate
Step 2 of 2: 5-dehydro-4-deoxyglucarate dehydratase (EC 4.2.1.41). Genes: kdgD (D8I35_01740, A0A3M6R0R2)
  5-dehydro-4-deoxy-D-glucarate + H(+) = 2,5-dioxopentanoate + CO2 + H2O [RHEA:24608]

Pathway: D-glucarate degradation (carbohydrate acid metabolism) in Corticibacter populi.
